A KEGG organism pathway
Organism: Brevibacillus aydinogluensis (Prokaryotes > Bacteria > Bacilli > Brevibacillus)
Genes are placed on KEGG's reference pathway by orthology. The organism may not use every step.
Only part of this genome's gene assignments is listed here.

[Reactions]
  UDP-glucose <=> UDP-glucuronate. UDP-glucose + H2O + 2 NAD+ <=> UDP-glucuronate + 2 NADH + 2 H+ (R00286, EC 1.1.1.22). Catalysed by UDPglucose 6-dehydrogenase: BSPP4475_05960, BSPP4475_10700.
  D-Altronate => 2-Dehydro-3-deoxy-D-gluconate. D-Altronate <=> 2-Dehydro-3-deoxy-D-gluconate + H2O (R01540, EC 4.2.1.7). Catalysed by altronate dehydratase small subunit: BSPP4475_00365, BSPP4475_15970; altronate dehydratase large subunit: BSPP4475_00360, BSPP4475_15975.
  2-Dehydro-3-deoxy-D-xylonate => 2,5-Dioxopentanoate. 2-Dehydro-3-deoxy-D-xylonate <=> 2,5-Dioxopentanoate + H2O (R09186, EC 4.2.1.141). Catalysed by 2-dehydro-3-deoxy-D-arabinonate dehydratase: BSPP4475_08780.
  2,5-Dioxopentanoate => 2-Oxoglutarate. 2,5-Dioxopentanoate + NAD+ + H2O <=> 2-Oxoglutarate + NADH + H+ (R11768, EC 1.2.1.-). Catalysed by alpha-ketoglutaric semialdehyde dehydrogenase: BSPP4475_15980.
  D-Ribulose 5-phosphate <=> D-Xylulose 5-phosphate (R01529, EC 5.1.3.1). Catalysed by ribulose-phosphate 3-epimerase: rpe (BSPP4475_07120).
  D-Ribulose <=> D-Ribulose 5-phosphate. ATP + D-Ribulose <=> ADP + D-Ribulose 5-phosphate (R01526, EC 2.7.1.16). Catalysed by L-ribulokinase: BSPP4475_13515.
  L-Ribulose <=> L-Ribulose 5-phosphate. ATP + L-Ribulose <=> ADP + L-Ribulose 5-phosphate (R02439, EC 2.7.1.16). Catalysed by L-ribulokinase: BSPP4475_13515.

The pathway described above: Pentose and glucuronate interconversions - Brevibacillus aydinogluensis
KEGG pathway bayd00040
Class: Metabolism > Carbohydrate metabolism
